Caprolactam degradation - Yersinia mollaretii
KEGG pathway ymo00930
Organism: Yersinia mollaretii (Prokaryotes > Bacteria > Enterobacteria > Yersinia)
The steps and any description are KEGG's general ones. This genome's genes are matched to them by orthology.
Class: Metabolism > Xenobiotics biodegradation and metabolism

Reactions:
* 5-Carboxy-2-pentenoyl-CoA => (3S)-3-Hydroxyadipyl-CoA. 5-Carboxy-2-pentenoyl-CoA + H2O <=> (3S)-3-Hydroxyadipyl-CoA (R06942, EC 4.2.1.17). Catalysed by 3-hydroxyacyl-CoA dehydrogenase / enoyl-CoA hydratase / 3-hydroxybutyryl-CoA epimerase: fadJ (HRD69_18705); 3-hydroxyacyl-CoA dehydrogenase / enoyl-CoA hydratase / 3-hydroxybutyryl-CoA epimerase / enoyl-CoA isomerase: fadB (HRD69_03830).
* (3S)-3-Hydroxyadipyl-CoA => 3-Oxoadipyl-CoA. (3S)-3-Hydroxyadipyl-CoA + NAD+ <=> 3-Oxoadipyl-CoA + NADH + H+ (R06941, EC 1.1.1.35). Catalysed by 3-hydroxyacyl-CoA dehydrogenase / enoyl-CoA hydratase / 3-hydroxybutyryl-CoA epimerase: fadJ; 3-hydroxyacyl-CoA dehydrogenase / enoyl-CoA hydratase / 3-hydroxybutyryl-CoA epimerase / enoyl-CoA isomerase: fadB.
